TRAF6 mediated NF-kB activation

Organism: Mus musculus
Source: Reactome R-MMU-933542

Inferred computationally, by protein orthology, from the curated human pathway; names of forms and residue numbers follow that pathway's proteins.

PMID: 18984593

Parent pathway: DDX58/IFIH1-mediated induction of interferon-alpha/beta

Steps in order:

Reaction 1: Active IKK Complex phosphorylates NF-kappa-B inhibitor
Inputs: NFkB inhibitor:NFkB complex + 4 ATP
Outputs: Phospho-NF-kappaB Inhibitor + 4 ADP + NFKB1(1-433), NFKB2(1-454):RELA
Takes place in: cytosol
Catalyst: IKBKG:p-S176,S180-CHUK:p-S177,S181-IKBKB, protein serine/threonine kinase activity (active unit: p-S177,S181-IKBKB (Ikbkb)) (EC 2.7.11.-)
Inhibitors (-): NKIRAS
Where:
  NFkB inhibitor:NFkB complex = complex of IkB, NFKB1(1-433), NFKB2(1-454):RELA
  IkB = any of NFKBIA, NFKBIB
  NFKB1(1-433), NFKB2(1-454):RELA = complex of NFkB, RELA
  NFkB = any of NFKB1(1-433), NFKB2(1-454)
  Phospho-NF-kappaB Inhibitor = any of phospho-Nfkbia {O-phospho-L-serine at 32, O-phospho-L-serine at 36}, phospho-Nfkbib {O-phospho-L-serine at 19, O-phospho-L-serine at 23}
  IKBKG:p-S176,S180-CHUK:p-S177,S181-IKBKB = complex of p-S177,S181-IKBKB (Ikbkb), IKBKG, p-S176,S180-CHUK (Chuk)
  p-S177,S181-IKBKB (Ikbkb): with O-phospho-L-serine at 177, O-phospho-L-serine at 181
  p-S176,S180-CHUK (Chuk): with O-phospho-L-serine at 176, O-phospho-L-serine at 180
  NKIRAS = any of Nkiras1, Nkiras2
PMID: 10723127, 17047224, 19666475, 12221085, 27701768
Follows, from another pathway: NF-kappa-B inhibitor binds NF-kappa-B complex (in TAK1-dependent IKK and NF-kappa-B activation)
Leads to: step 2
Leads on, in another pathway, to: NFkB complex translocates from the cytosol to the nucleus (in RIP-mediated NFkB activation via ZBP1)

Reaction 2: NF-kappa-B complex is transported from cytosol to nucleus
Inputs: NFKB1(1-433), NFKB2(1-454):RELA [cytosol]
Outputs: NFKB1(1-433), NFKB2(1-454):RELA [nucleoplasm]
Positive regulators: AGER ligands:AGER [plasma membrane]
Where:
  AGER ligands:AGER = complex of AGER, AGER ligands
  AGER ligands = any of AGE adducts:Peptide, S100B homodimer, HMGB1, APP(672-713) (App), APP(672-711) (App)
  AGE adducts:Peptide = complex of AGE adducts, Peptide
  AGE adducts = any of NECML, N(6)-(1-carboxyethyl)-L-lysine
  NECML = N(6)-carboxymethyl-L-lysine
  S100B homodimer = complex of 2 S100B
PMID: 10723127, 15145317, 16056267
Follows, from another pathway: Active IKBKB phosphorylates NF-kappa-B inhibitor (in TAK1-dependent IKK and NF-kappa-B activation)

Members (14): Ager, App, Chuk, Hmgb1, Ikbkb, Ikbkg, Nfkb1, Nfkb2, Nfkbia, Nfkbib, Nkiras1, Nkiras2, Rela, S100b